A KEGG organism pathway
Organism: Runella rosea (Prokaryotes > Bacteria > Bacteroidota > Runella)
The steps and any description are KEGG's general ones. This genome's genes are matched to them by orthology.

## Reactions
* di-trans,poly-cis-Undecaprenyl diphosphate => di-trans,poly-cis-Undecaprenyl phosphate. di-trans,poly-cis-Undecaprenyl diphosphate + H2O <=> di-trans,poly-cis-Undecaprenyl phosphate + Orthophosphate (R05627, EC 3.6.1.27). Catalysed by undecaprenyl-diphosphatase: DR864_04700; undecaprenyl-diphosphatase: DR864_04545.
* UDP-N-acetyl-D-glucosamine + di-trans,poly-cis-Undecaprenyl phosphate => N-Acetyl-alpha-D-glucosaminyl-diphospho-ditrans,octacis-undecaprenol. UDP-N-acetyl-D-glucosamine + di-trans,poly-cis-Undecaprenyl phosphate <=> N-Acetyl-alpha-D-glucosaminyl-diphospho-ditrans,octacis-undecaprenol + UMP (R12859, EC 2.7.8.33). Catalysed by UDP-GlcNAc:undecaprenyl-phosphate/decaprenyl-phosphate GlcNAc-1-phosphate transferase: DR864_12595.
* N-Acetyl-alpha-D-glucosaminyl-diphospho-ditrans,octacis-undecaprenol + UDP-N-acetyl-D-mannosamine => N-Acetyl-beta-D-mannosaminyl-(1->4)-N-acetyl-alpha-D-glucosaminyl-diphospho-ditrans,octacis-undecaprenol. UDP-N-acetyl-D-mannosamine + N-Acetyl-alpha-D-glucosaminyl-diphospho-ditrans,octacis-undecaprenol <=> N-Acetyl-beta-D-mannosaminyl-(1->4)-N-acetyl-alpha-D-glucosaminyl-diphospho-ditrans,octacis-undecaprenol + UDP (R06129, EC 2.4.1.187). Catalysed by N-acetylglucosaminyldiphosphoundecaprenol N-acetyl-beta-D-mannosaminyltransferase: DR864_04370.

## Compounds on the reference map, across all species
UDP-N-acetyl-alpha-D-glucosamine; Choline; D-Alanine; CDP-choline; Phosphatidylglycerol; CDP-glycerol; Choline phosphate; 1,2-Diacyl-sn-glycerol; CDP-ribitol; di-trans,poly-cis-Undecaprenyl diphosphate; UDP-2-acetamido-4-dehydro-2,6-dideoxyglucose; di-trans,poly-cis-Undecaprenyl phosphate; N-Acetyl-beta-D-mannosaminyl-(1->4)-N-acetyl-alpha-D-glucosaminyl-diphospho-ditrans,octacis-undecaprenol; UDP-D-glucose; UDP-D-galactose; UDP-N-acetyl-D-glucosamine; UDP-N-acetyl-D-galactosamine; UDP-N-acetyl-D-mannosamine; beta-GlcNAc-P-undecaprenol; N-Acetyl-alpha-D-glucosaminyl-diphospho-ditrans,octacis-undecaprenol; 4-O-[(2R)-1-Glycerophospho]-N-acetyl-beta-D-mannosaminyl-(1->4)-N-acetyl-alpha-D-glucosaminyl-diphospho-ditrans,octacis-undecaprenol; PolyGroP-WTA; alpha-Glycosylated WTA; Und-PP-GlcNAc-ManNAc-GroP-RboP; PolyRboP-WTA; beta-Glycosylated WTA; (Ala)1 (Glc)1 (GlcNAc)1 (Gro)1 (ManNAc)1 (Rib-ol)2 (*)1 (P)3 (PP-Und)1; (GlcNAc)1 (Gro)2 (ManNAc)1 (P)2 (PP-Und)1; (GlcNAc)1 (Gro)2 (ManNAc)1 (Rib-ol)1 (*)1 (P)3 (PP-Und)1; alpha-O-GlcNAcylated WTA; (Ala)1 (GlcNAc)2 (Gro)2 (ManNAc)1 (Rib-ol)1 (*)1 (P)3 (PP-Und)1; beta-O-GlcNAcylated WTA; (Ala)1 (GlcNAc)2 (Gro)2 (ManNAc)1 (Rib-ol)1 (*)1 (P)3 (PP-Und)1; (GlcNAc)2 (Gro)2 (ManNAc)1 (Rib-ol)1 (*)1 (P)3 (PP-Und)1; (Ala)1 (GlcNAc)2 (Gro)2 (ManNAc)1 (Rib-ol)1 (*)1 (P)3 (PP-Und)1; (Ala)1 (Glc)1 (GlcNAc)1 (Gro)2 (ManNAc)1 (*)1 (P)2 (PP-Und)1; beta-Glc-DAG; Glc2-DAG; GroP-Glc2DAG; Polyglycerolphosphate lipoteichoic acid; (DAG)1 (Glc)2 (GlcNAc)1 (Gro)2 (*)1 (P)2; (Ala)1 (DAG)1 (Glc)2 (GlcNAc)1 (Gro)2 (*)1 (P)2; alpha-Glc-DAG; GalGlc-DAG; GroP-Gal-Glc-DAG; Polyglycerolphosphate lipoteichoic acid; Und-P-Gal; (DAG)1 (Gal)2 (Glc)1 (Gro)2 (*)1 (P)2; (Ala)1 (DAG)1 (Gal)2 (Glc)1 (Gro)2 (*)1 (P)2; UDP-AATGal; (FucNAc4N)1 (PP-Und)1; (FucNAc4N)1 (Glc)1 (PP-Und)1; (FucNAc4N)1 (Glc)1 (Rib-ol)1 (P)1 (PP-Und)1; (FucNAc4N)1 (GalNAc)1 (Glc)1 (Rib-ol)1 (P)1 (PP-Und)1; (FucNAc4N)1 (GalNAc)2 (Glc)1 (Rib-ol)1 (P)1 (PP-Und)1; (Cho)1 (FucNAc4N)1 (GalNAc)2 (Glc)1 (Rib-ol)1 (P)2 (PP-Und)1; (Cho)2 (FucNAc4N)1 (GalNAc)2 (Glc)1 (Rib-ol)1 (P)3 (PP-Und)1; (Cho)4 (FucNAc4N)2 (GalNAc)4 (Glc)2 (Rib-ol)2 (*)1 (P)6 (PP-Und)1; (Cho)4 (DAG)1 (FucNAc4N)2 (GalNAc)4 (Glc)3 (Rib-ol)2 (*)1 (P)6

The pathway described above: Teichoic acid biosynthesis - Runella rosea
KEGG pathway run00552
Class: Metabolism > Glycan biosynthesis and metabolism

Teichoic acids (TAs) are a class of cell surface glycopolymers found in the cell wall of Gram-positive bacteria. They are anionic polymers consisting of glycerol phosphate (GroP) or ribitol phosphate (RboP) repeat units linked by phosphodiester bonds. There are two types of teichoic acids: wall teichoic acid (WTA), which is attached to peptidoglycan by a disaccharide linkage unit, and lipoteichoic acid (LTA), which is attached to the plasma membrane by the Glc-DAG anchor. The repat units of both WTA and LTA may further be modified by glycosyl residues and/or D-alanine esters, generating structural variations.

## Related pathways
* Glycerolipid metabolism; Terpenoid backbone biosynthesis
